Pathway: Ribosome - Algirhabdus cladophorae
KEGG pathway acld03010
Organism: Algirhabdus cladophorae (Prokaryotes > Bacteria > Alphaproteobacteria > Algirhabdus)
The steps and any description are KEGG's general ones. This genome's genes are matched to them by orthology.
Only part of this genome's gene assignments is listed here.
Class: Genetic Information Processing > Translation

## Genes
rplA (ACIRQ6_14320): large subunit ribosomal protein L1 [K02863]
rplJ (ACIRQ6_14315): large subunit ribosomal protein L10 [K02864]
rplK (ACIRQ6_14325): large subunit ribosomal protein L11 [K02867]
rplM (ACIRQ6_08175): 50S ribosomal protein L13 [K02871]
rplN (ACIRQ6_14960): large subunit ribosomal protein L14 [K02874]
rplO (ACIRQ6_14915): large subunit ribosomal protein L15 [K02876]
rplP (ACIRQ6_14990): large subunit ribosomal protein L16 [K02878]
rplQ (ACIRQ6_14885): large subunit ribosomal protein L17 [K02879]
rplR (ACIRQ6_14930): large subunit ribosomal protein L18 [K02881]
rplT (ACIRQ6_01195): large subunit ribosomal protein L20 [K02887]
rplV (ACIRQ6_15000): large subunit ribosomal protein L22 [K02890]
rplX (ACIRQ6_14955): large subunit ribosomal protein L24 [K02895]
rpmA (ACIRQ6_08285): large subunit ribosomal protein L27 [K02899]
rpmB (ACIRQ6_04100): large subunit ribosomal protein L28 [K02902]
rpmC (ACIRQ6_14970): large subunit ribosomal protein L29 [K02904]
rplC (ACIRQ6_14380): large subunit ribosomal protein L3 [K02906]
rpmD (ACIRQ6_14920): large subunit ribosomal protein L30 [K02907]
rpmE (ACIRQ6_01485): large subunit ribosomal protein L31 [K02909]
rpmF (ACIRQ6_06575): large subunit ribosomal protein L32 [K02911]
rpmG (ACIRQ6_12495): large subunit ribosomal protein L33 [K02913]
rpmH (ACIRQ6_14760): large subunit ribosomal protein L34 [K02914]
rpmI (ACIRQ6_01190): large subunit ribosomal protein L35 [K02916]
ykgO (ACIRQ6_00280): large subunit ribosomal protein L36 [K02919]
rplE (ACIRQ6_14950): large subunit ribosomal protein L5 [K02931]
rplL (ACIRQ6_14310): large subunit ribosomal protein L7/L12 [K02935]
rplI (ACIRQ6_08885): large subunit ribosomal protein L9 [K02939]
rpsA (ACIRQ6_12860): small subunit ribosomal protein S1 [K02945]
rpsK (ACIRQ6_14895): small subunit ribosomal protein S11 [K02948]
rpsL (ACIRQ6_14245): small subunit ribosomal protein S12 [K02950]
rpsM (ACIRQ6_14900): small subunit ribosomal protein S13 [K02952]
rpsN (ACIRQ6_14945): small subunit ribosomal protein S14 [K02954]
rpsO (ACIRQ6_00080): small subunit ribosomal protein S15 [K02956]
rpsP (ACIRQ6_01530): small subunit ribosomal protein S16 [K02959]
rpsQ (ACIRQ6_14965): small subunit ribosomal protein S17 [K02961]
rpsR (ACIRQ6_08880): small subunit ribosomal protein S18 [K02963]
rpsS (ACIRQ6_15005): small subunit ribosomal protein S19 [K02965]
rpsB (ACIRQ6_07905): small subunit ribosomal protein S2 [K02967]
rpsT (ACIRQ6_16545): 30S ribosomal protein S20 [K02968]
rpsU (ACIRQ6_01260): small subunit ribosomal protein S21 [K02970]
rpsC (ACIRQ6_14995): small subunit ribosomal protein S3 [K02982]
rpsD (ACIRQ6_03590): small subunit ribosomal protein S4 [K02986]
rpsE (ACIRQ6_14925): small subunit ribosomal protein S5 [K02988]
rpsF (ACIRQ6_08875): small subunit ribosomal protein S6 [K02990]
rpsG (ACIRQ6_14240): small subunit ribosomal protein S7 [K02992]
rpsH (ACIRQ6_14940): small subunit ribosomal protein S8 [K02994]
rpsI (ACIRQ6_08170): small subunit ribosomal protein S9 [K02996]
